KDO(2)-lipid A biosynthesis in Aquicella siphonis

Class: Glycolipid biosynthesis. Proteins placed by automatic annotation (unreviewed entries).

Other members. Genes: acpP (AQUSIP_12190, A0A5E4PHC7)
